Organism: Capsicum annuum
Source: MapMan bin assignment (PLAZA 5.0)

Genes assigned to this bin (2):
- CAN.G1186.17
- CAN.G60.1

MapMan bin: External stimuli response > carbon dioxide > sensing and signalling > signal transducer kinase (HT1)
Identifier: 26.2.1.2
Parent bin: External stimuli response > carbon dioxide > sensing and signalling
